Protoheme biosynthesis in Planobispora longispora

Class: Porphyrin-containing compound metabolism. Proteins placed by automatic annotation (unreviewed entries).

Member: coproporphyrinogen III oxidase (coproporphyrin-forming) (EC 1.3.3.15). Genes: hemY (Plo01_30860, A0A8J3RJ48)
  coproporphyrinogen III + 3 O2 = coproporphyrin III + 3 H2O2 [RHEA:43436]
Member: coproporphyrin ferrochelatase (EC 4.99.1.9). Genes: hemH (Plo01_30080, A0A8J3W4M4)
  Fe-coproporphyrin III + 2 H(+) = coproporphyrin III + Fe(2+) [RHEA:49572]
